Iron-sulfur cluster biosynthesis in Mucilaginibacter ginsenosidivorax

Class: Cofactor biosynthesis. Proteins placed by automatic annotation (unreviewed entries).

Member: cysteine desulfurase (EC 2.8.1.7). Genes: iscS (FSB76_28690, A0A5B8W873)
  (sulfur carrier)-H + L-cysteine = (sulfur carrier)-SH + L-alanine [RHEA:43892]
